Purine salvage in Halobiforma lacisalsi AJ5

Genome GCF_000226975.2 (Euryarchaeota); 3 of 5 orthologous groups present.

- XapA, Purine nucleoside phosphorylase (COG0005; EC 2.4.2.1): CHINAEXTREME_RS00680 (WP_007142443.1, 285 aa)
  (1) a purine D-ribonucleoside + phosphate = a purine nucleobase + alpha-D-ribose 1-phosphate. (2) a purine 2'-deoxy-D-ribonucleoside + phosphate = a purine nucleobase + 2-deoxy-alpha-D-ribose 1-phosphate
- Apt, Adenine/guanine phosphoribosyltransferases (COG0503; EC 2.4.2.7): CHINAEXTREME_RS09235 (WP_007143250.1, 236 aa), CHINAEXTREME_RS18970 (WP_007140658.1, 181 aa), CHINAEXTREME_RS19675 (WP_007140520.1, 188 aa)
  AMP + diphosphate = 5-phospho-alpha-D-ribose 1-diphosphate + adenine
- Hpt1, Hypoxanthine phosphoribosyltransferase (COG2236; EC  2.4.2.8;EC 2.4.2.22): CHINAEXTREME_RS00575 (WP_007143755.1, 232 aa)
  IMP + diphosphate = hypoxanthine + 5-phospho-alpha-D-ribose 1-diphosphate; XMP + diphosphate = xanthine + 5-phospho-alpha-D-ribose 1-diphosphate
Not found in this genome: DeoD (COG0813), HptA (COG0634)
